Histidine biosynthesis in Thermoflexus hugenholtzii

Genome GCF_018771565.1 (Chloroflexota); 11 of 11 orthologous groups present.

- PrsA, Phosphoribosylpyrophosphate synthetase (COG0462; EC 2.7.6.1): KNN16_RS01100 (WP_303898153.1, 320 aa)
- HisG, ATP phosphoribosyltransferase (COG0040; EC 2.4.2.17): KNN16_RS06225 (WP_299284755.1, 353 aa)
- HisI2, Phosphoribosyl-ATP pyrophosphohydrolase (COG0140; EC 3.6.1.31): KNN16_RS08175 (WP_299288287.1, 212 aa)
- HisI1, Phosphoribosyl-AMP cyclohydrolase (COG0139; EC 3.5.4.19): KNN16_RS08175 (WP_299288287.1, 212 aa)
- HisA, Phosphoribosylformimino-5-aminoimidazole carboxamide ribonucleotide (ProFAR) isomerase (COG0106; EC 5.3.1.16): KNN16_RS08200 (WP_303896301.1, 250 aa)
- HisF, Imidazole glycerol-phosphate, synthase subunit (COG0107; EC 4.3.2.10): KNN16_RS08185 (WP_088570596.1, 254 aa)
- HisH, Imidazole glycerol-phosphate synthase, glutamine amidotransferase subunit (COG0118; EC 4.3.2.10): KNN16_RS08205 (WP_303896303.1, 206 aa)
- HisB2, Imidazole glycerol-phosphate dehydratase (COG0131; EC 4.2.1.19): KNN16_RS06235 (WP_303900065.1, 198 aa)
- HisB1/GmhB, Histidinol phosphatase, HAD superfamily (COG0241; EC 3.1.3.15): KNN16_RS04645 (WP_303899343.1, 201 aa)
- HIS2, Histidinol phosphatase, PHP family (COG1387; EC 3.1.3.15): KNN16_RS15005 (WP_299285555.1, 587 aa)
- HisD, Histidinol dehydrogenase (COG0141; EC 1.1.1.23): KNN16_RS08170 (WP_303896292.1, 439 aa)
